Organism: Chromochloris zofingiensis
Source: CzofingiensisCyc enzyme list, placed on PMN pathways by enzyme name (computationally predicted pathway/genome database)

Reaction steps:
1. a palmitoleoyl-[acp] + a malonyl-[acp] + H+ => an (11Z)-3-oxooctadec-11-enoyl-[acp] + CO2 + a soluble [acyl-carrier protein] (EC 2.3.1.179)
   enzyme: 3-oxo-cis-vaccenoyl-[acp] synthase, encoded by UNPLg00257
2. an (11Z)-3-oxooctadec-11-enoyl-[acp] + NADPH + H+ => a (3R,11Z)-3-hydroxyoctadec-11-enoyl-[acp] + NADP+ (EC 1.1.1.100)
   no enzyme is linked to this step in the database
3. a (3R,11Z)-3-hydroxyoctadec-11-enoyl-[acp] => a (2E,11Z)-octadeca-2,11-dienoyl-[acp] + H2O (EC 4.2.1.59)
   no enzyme is linked to this step in the database
4. a (2E,11Z)-octadeca-2,11-dienoyl-[acp] + NADH + H+ => a cis-vaccenoyl-[acp] + NAD+ (EC 1.3.1.9)
   no enzyme is linked to this step in the database
5. a cis-vaccenoyl-[acp] + H2O => cis-vaccenate + a soluble [acyl-carrier protein] + H+ (EC 3.1.2.14; location: periplasm (sensu Gram-negative Bacteria), cytosol)
   no enzyme is linked to this step in the database

Genes (1): UNPLg00257

The pathway described above is: cis-vaccenate biosynthesis

Identifier: PWY-5973
Synonyms: cis vaccenic acid acid biosynthesis
Pathway class: Unsaturated Fatty Acid Biosynthesis
Linked pathways: a palmitoleoyl-[acp] -> palmitoleate biosynthesis I (from (5Z)-dodec-5-enoate); a cis-vaccenoyl-[acp] -> CDP-diacylglycerol biosynthesis II
Evidence in the reference record: experimental

Summary (from the reference record of this pathway):
The only unsaturated fatty acids found in Escherichia coli, palmitoleate and cis-vaccenate, comprise about one-half the fatty acid content of the organism. The proportion of unsaturated fatty acids is known to increase in Escherichia coli with lower growth temperature, a phenomenon found in most organisms that provides a mechanism for adjusting the lipid phase transition of the membrane phospholipids to differing temperatures. β-ketoacyl-ACP synthase II is the only enzyme that can catalyze the conversion of palmitoleate to cis-vaccenate, and is believed to play a major role in the thermal regulation of fatty acid composition of the membrane phospholipids of Escherichia coli [PMID 6988423]. β-ketoacyl-ACP synthase II is one of three β-ketoacyl-ACP synthases (KAS) in Escherichia coli: β-ketoacyl-ACP synthase I, β-ketoacyl-ACP synthase II and β-ketoacyl-ACP synthase III, encoded by fabB, fabF and fabH, respectively. It has been shown that β-ketoacyl-ACP synthase II is more active at low temperatures (relative to the overall rate of fatty acid synthesis) than at high temperatures [PMID 7002930]. This relative increase results in the production of cis-vaccenate rather than palmitoleate. Furthermore, because the former (but not the later) can be incorporated into both positions of sn-glycerol 3-phosphate, the synthesis of diunsaturated phospholipids occurs and the thermotrophic phase transition of the membrane phospholipids is lowered [PMID 6988423]. Some plant species such as Asclepias syriaca and Dolichandra unguis-cati (Doxantha unguis-cati L.) produce relatively high levels of palmitoleate and cis-vaccenate in their seed oils. The plastidal synthesis of cis-vaccenate from palmitoleate via KASII is thought to be similar to that of the Escherichia coli pathway (in [PMID 20943853]). KAS II enzymes (EC 2.3.1.179) have been characterized in Brassica napus [PMID 11442062] and Spinacia oleracea [PMID 6756317], and a NADH-dependent enoyl-ACP reductase (EC 1.3.1.9) has been characterized in these and several other plant species [PMID 6756317, 1912503, 7075600, 7125663].
